One subsystem of EMBL GEMs Granulicella mallensis MP5ACTX8, a genome-scale metabolic model of Granulicella mallensis MP5ACTX8: 128 reactions and 20 genes.
The model file names no subsystems; reactions are grouped by the subsystem or pathway that their identifiers have in BiGG, VMH, KEGG or MetaCyc, so a group may be only a fragment of its pathway.

1. Acyl-(acyl carrier protein):phosphate acyltransferase (C12:0)
   Dodecanoyl-ACP (n-C12:0ACP) + H+ + Phosphate => Acyl carrier protein + Dodecanoly-phosphate (n-C12:0)  (cytosol)
   Genes: WP_014267514.1

2. Acyl-phosphate:glycerol-3-phosphate acyltransferase (C12:0)
   Dodecanoly-phosphate (n-C12:0) + Glycerol 3-phosphate => 1-dodecanoyl-sn-glycerol 3-phosphate + H+ + Phosphate  (cytosol)
   Genes: WP_014264429.1

3. 1-tetradecanoyl-sn-glycerol 3-phosphate O-acyltransferase (n-C12:0), EC 2.3.1.51
   1-dodecanoyl-sn-glycerol 3-phosphate + Dodecanoyl-ACP (n-C12:0ACP) => Acyl carrier protein + 1,2-didodecanoyl-sn-glycerol 3-phosphate  (cytosol)
   Genes: WP_014265352.1

4. CDP-diacylglycerol synthetase (n-C12:0), EC 2.7.7.41
   CTP + H+ + 1,2-didodecanoyl-sn-glycerol 3-phosphate => CDP-1,2-didodecanoylglycerol + Diphosphate  (cytosol)
   Genes: WP_014263921.1 or WP_014267007.1

5. Phosphatidylglycerol synthase (n-C12:0), EC 2.7.8.5
   CDP-1,2-didodecanoylglycerol + Glycerol 3-phosphate => CMP + H+ + Phosphatidylglycerophosphate (didodecanoyl, n-C12:0)  (cytosol)
   Genes: WP_014263738.1 or WP_014264033.1

6. Phosphatidylglycerol phosphate phosphatase (n-C14:0), EC 3.1.3.27
   H2O + Phosphatidylglycerophosphate (didodecanoyl, n-C12:0) => Phosphatidylglycerol (didodecanoyl, n-C12:0) + Phosphate  (cytosol)
   Genes: WP_014264434.1

7. Phosphatidylserine syntase (n-C12:0), EC 2.7.8.8
   CDP-1,2-didodecanoylglycerol + L-Serine => CMP + H+ + Phosphatidylserine (didodecanoyl, n-C12:0)  (cytosol)
   Genes: WP_014266477.1

8. Phosphatidylserine decarboxylase (n-C12:0), EC 4.1.1.65
   H+ + Phosphatidylserine (didodecanoyl, n-C12:0) => CO2 + Phosphatidylethanolamine (didodecanoyl, n-C12:0)  (cytosol)
   Genes: WP_014266478.1

9. Phosphatidate phosphatase (n-C12:0)
   H2O + 1,2-didodecanoyl-sn-glycerol 3-phosphate => 1,2-Diacyl-sn-glycerol (didodecanoyl, n-C12:0) + Phosphate  (cytosol)

10. Diacylglycerol kinase (n-C12:0)
   1,2-Diacyl-sn-glycerol (didodecanoyl, n-C12:0) + ATP => ADP + H+ + 1,2-didodecanoyl-sn-glycerol 3-phosphate  (cytosol)
   Genes: WP_014264998.1

11. Acylphosphatase (C12:0)
   Dodecanoly-phosphate (n-C12:0) + H2O => Dodecanoate (n-C12:0) + 2 H+ + Phosphate  (cytosol)
   Genes: WP_014264045.1

12. Acyl-(acyl carrier protein):phosphate acyltransferase (C14:0)
   H+ + Myristoyl-ACP (n-C14:0ACP) + Phosphate => Acyl carrier protein + Tetradecanoyl-phosphate (n-C14:0)  (cytosol)
   Genes: WP_014267514.1

13. Acyl-phosphate:glycerol-3-phosphate acyltransferase (C14:0)
   Glycerol 3-phosphate + Tetradecanoyl-phosphate (n-C14:0) => 1-tetradecanoyl-sn-glycerol 3-phosphate + H+ + Phosphate  (cytosol)
   Genes: WP_014264429.1

14. 1-tetradecanoyl-sn-glycerol 3-phosphate O-acyltransferase (n-C14:0), EC 2.3.1.51
   1-tetradecanoyl-sn-glycerol 3-phosphate + Myristoyl-ACP (n-C14:0ACP) => Acyl carrier protein + 1,2-ditetradecanoyl-sn-glycerol 3-phosphate  (cytosol)
   Genes: WP_014265352.1

15. CDP-diacylglycerol synthetase (n-C14:0), EC 2.7.7.41
   CTP + H+ + 1,2-ditetradecanoyl-sn-glycerol 3-phosphate => CDP-1,2-ditetradecanoylglycerol + Diphosphate  (cytosol)
   Genes: WP_014263921.1 or WP_014267007.1

16. Phosphatidylglycerol synthase (n-C14:0)
   CDP-1,2-ditetradecanoylglycerol + Glycerol 3-phosphate => CMP + H+ + Phosphatidylglycerophosphate (ditetradecanoyl, n-C14:0)  (cytosol)
   Genes: WP_014263738.1 or WP_014264033.1

17. Phosphatidylglycerol phosphate phosphatase (n-C14:0)
   H2O + Phosphatidylglycerophosphate (ditetradecanoyl, n-C14:0) => Phosphatidylglycerol (ditetradecanoyl, n-C14:0) + Phosphate  (cytosol)
   Genes: WP_014264434.1

18. Phosphatidylserine syntase (n-C14:0)
   CDP-1,2-ditetradecanoylglycerol + L-Serine => CMP + H+ + Phosphatidylserine (ditetradecanoyl, n-C14:0)  (cytosol)
   Genes: WP_014266477.1

19. Phosphatidylserine decarboxylase (n-C14:0)
   H+ + Phosphatidylserine (ditetradecanoyl, n-C14:0) => CO2 + Phosphatidylethanolamine (ditetradecanoyl, n-C14:0)  (cytosol)
   Genes: WP_014266478.1

20. Phosphatidate phosphatase (n-C14:0)
   H2O + 1,2-ditetradecanoyl-sn-glycerol 3-phosphate => 1,2-Diacyl-sn-glycerol (ditetradecanoyl, n-C14:0) + Phosphate  (cytosol)

21. Diacylglycerol kinase (n-C14:0)
   1,2-Diacyl-sn-glycerol (ditetradecanoyl, n-C14:0) + ATP => ADP + H+ + 1,2-ditetradecanoyl-sn-glycerol 3-phosphate  (cytosol)
   Genes: WP_014264998.1

22. Acylphosphatase (C14:0)
   H2O + Tetradecanoyl-phosphate (n-C14:0) => 2 H+ + Phosphate + Tetradecanoate (n-C14:0)  (cytosol)
   Genes: WP_014264045.1

23. Acyl-(acyl carrier protein):phosphate acyltransferase (C14:1)
   H+ + Phosphate + Cis-tetradec-7-enoyl-[acyl-carrier protein] (n-C14:1) => Acyl carrier protein + Tetradecanoyl-phosphate (n-C14:1)  (cytosol)
   Genes: WP_014267514.1

24. Acyl-phosphate:glycerol-3-phosphate acyltransferase (C14:1)
   Glycerol 3-phosphate + Tetradecanoyl-phosphate (n-C14:1) => 1-tetradec-7-enoyl-sn-glycerol 3-phosphate + H+ + Phosphate  (cytosol)
   Genes: WP_014264429.1

25. 1-tetradec-7-enoyl-sn-glycerol 3-phosphate O-acyltransferase (n-C14:1), EC 2.3.1.51
   1-tetradec-7-enoyl-sn-glycerol 3-phosphate + Cis-tetradec-7-enoyl-[acyl-carrier protein] (n-C14:1) => Acyl carrier protein + 1,2-ditetradec-7-enoyl-sn-glycerol 3-phosphate  (cytosol)
   Genes: WP_014265352.1

26. CDP-diacylglycerol synthetase (n-C14:1), EC 2.7.7.41
   CTP + H+ + 1,2-ditetradec-7-enoyl-sn-glycerol 3-phosphate => CDP-1,2-ditetradec-7-enoylglycerol + Diphosphate  (cytosol)
   Genes: WP_014267007.1

27. Phosphatidylglycerol synthase (n-C14:1)
   CDP-1,2-ditetradec-7-enoylglycerol + Glycerol 3-phosphate => CMP + H+ + Phosphatidylglycerophosphate (ditetradec-7-enoyl, n-C14:1)  (cytosol)
   Genes: WP_014263738.1 or WP_014264033.1

28. Phosphatidylglycerol phosphate phosphatase (n-C14:1)
   H2O + Phosphatidylglycerophosphate (ditetradec-7-enoyl, n-C14:1) => Phosphatidylglycerol (ditetradec-7-enoyl, n-C14:1) + Phosphate  (cytosol)
   Genes: WP_014264434.1

29. Phosphatidylserine syntase (n-C14:1)
   CDP-1,2-ditetradec-7-enoylglycerol + L-Serine => CMP + H+ + Phosphatidylserine (ditetradec-7-enoyl, n-C14:1)  (cytosol)
   Genes: WP_014266477.1

30. Phosphatidylserine decarboxylase (n-C14:1)
   H+ + Phosphatidylserine (ditetradec-7-enoyl, n-C14:1) => CO2 + Phosphatidylethanolamine (ditetradec-7-enoyl, n-C14:1)  (cytosol)
   Genes: WP_014266478.1

31. Phosphatidate phosphatase (n-C14:1)
   H2O + 1,2-ditetradec-7-enoyl-sn-glycerol 3-phosphate => 1,2-Diacyl-sn-glycerol (ditetradec-7-enoyl, n-C14:1) + Phosphate  (cytosol)

32. Diacylglycerol kinase (n-C14:1)
   1,2-Diacyl-sn-glycerol (ditetradec-7-enoyl, n-C14:1) + ATP => ADP + H+ + 1,2-ditetradec-7-enoyl-sn-glycerol 3-phosphate  (cytosol)
   Genes: WP_014264998.1

33. Acylphosphatase (C14:1)
   H2O + Tetradecanoyl-phosphate (n-C14:1) => 2 H+ + Phosphate + Tetradecenoate (n-C14:1)  (cytosol)
   Genes: WP_014264045.1

34. Acyl-(acyl carrier protein):phosphate acyltransferase (C16:0)
   H+ + Palmitoyl-ACP (n-C16:0ACP) + Phosphate => Acyl carrier protein + Hexadecanoyl-phosphate (n-C16:0)  (cytosol)
   Genes: WP_014267514.1

35. Acyl-phosphate:glycerol-3-phosphate acyltransferase (C16:0)
   Glycerol 3-phosphate + Hexadecanoyl-phosphate (n-C16:0) => 1-hexadecanoyl-sn-glycerol 3-phosphate + H+ + Phosphate  (cytosol)
   Genes: WP_014264429.1

36. 1-hexadecanoyl-sn-glycerol 3-phosphate O-acyltransferase (n-C16:0), EC 2.3.1.51
   1-hexadecanoyl-sn-glycerol 3-phosphate + Palmitoyl-ACP (n-C16:0ACP) => Acyl carrier protein + 1,2-dihexadecanoyl-sn-glycerol 3-phosphate  (cytosol)
   Genes: WP_014265352.1

37. CDP-diacylglycerol synthetase (n-C16:0), EC 2.7.7.41
   CTP + H+ + 1,2-dihexadecanoyl-sn-glycerol 3-phosphate => CDP-1,2-dihexadecanoylglycerol + Diphosphate  (cytosol)
   Genes: WP_014263921.1 or WP_014267007.1

38. CDPPT160
   CDP-1,2-dihexadecanoylglycerol + Myo-Inositol => CMP + H+ + Phosphatidyl 1D myo inositol  (cytosol)
   Genes: WP_014268003.1

39. Phosphatidylglycerol synthase (n-C16:0), EC 2.7.8.5
   CDP-1,2-dihexadecanoylglycerol + Glycerol 3-phosphate => CMP + H+ + Phosphatidylglycerophosphate (dihexadecanoyl, n-C16:0)  (cytosol)
   Genes: WP_014263738.1 or WP_014264033.1

40. Phosphatidylglycerol phosphate phosphatase (n-C16:0), EC 3.1.3.27
   H2O + Phosphatidylglycerophosphate (dihexadecanoyl, n-C16:0) => Phosphatidylglycerol (dihexadecanoyl, n-C16:0) + Phosphate  (cytosol)
   Genes: WP_014264434.1

41. Phosphatidylserine syntase (n-C16:0), EC 2.7.8.8
   CDP-1,2-dihexadecanoylglycerol + L-Serine => CMP + H+ + Phosphatidylserine (dihexadecanoyl, n-C16:0)  (cytosol)
   Genes: WP_014266477.1

42. Phosphatidylserine decarboxylase (n-C16:0), EC 4.1.1.65
   H+ + Phosphatidylserine (dihexadecanoyl, n-C16:0) => CO2 + Phosphatidylethanolamine (dihexadecanoyl, n-C16:0)  (cytosol)
   Genes: WP_014266478.1

43. Phosphatidate phosphatase (n-C16:0), EC 3.1.3.4
   H2O + 1,2-dihexadecanoyl-sn-glycerol 3-phosphate => 1,2-Diacyl-sn-glycerol (dihexadecanoyl, n-C16:0) + Phosphate  (cytosol)
   Genes: WP_014267152.1

44. Diacylglycerol kinase (n-C16:0), EC 2.7.1.107
   1,2-Diacyl-sn-glycerol (dihexadecanoyl, n-C16:0) + ATP => ADP + H+ + 1,2-dihexadecanoyl-sn-glycerol 3-phosphate  (cytosol)
   Genes: WP_014264998.1

45. Acylphosphatase (C16:0)
   H2O + Hexadecanoyl-phosphate (n-C16:0) => 2 H+ + Hexadecanoate (n-C16:0) + Phosphate  (cytosol)
   Genes: WP_014264045.1

46. 2-acyl-glycerophospho-ethanolamine acyltransferase (n-C16:0), EC 2.3.1.40
   2-Acyl-sn-glycero-3-phosphoethanolamine (n-C16:0) + ATP + Hexadecanoate (n-C16:0) => AMP + Phosphatidylethanolamine (dihexadecanoyl, n-C16:0) + Diphosphate  (cytosol)
   Genes: WP_014263697.1 or WP_014267272.1

47. Acyl-(acyl carrier protein):phosphate acyltransferase (C16:1)
   H+ + Cis-hexadec-9-enoyl-[acyl-carrier protein] (n-C16:1) + Phosphate => Acyl carrier protein + Hexadecanoyl-phosphate (n-C16:1)  (cytosol)
   Genes: WP_014267514.1

48. Acyl-phosphate:glycerol-3-phosphate acyltransferase (C16:1)
   Glycerol 3-phosphate + Hexadecanoyl-phosphate (n-C16:1) => 1-hexadec-9-enoyl-sn-glycerol 3-phosphate + H+ + Phosphate  (cytosol)
   Genes: WP_014264429.1

49. 1-hexadec-7-enoyl-sn-glycerol 3-phosphate O-acyltransferase (n-C16:1), EC 2.3.1.51
   1-hexadec-9-enoyl-sn-glycerol 3-phosphate + Cis-hexadec-9-enoyl-[acyl-carrier protein] (n-C16:1) => Acyl carrier protein + 1,2-dihexadec-9-enoyl-sn-glycerol 3-phosphate  (cytosol)
   Genes: WP_014265352.1

50. CDP-diacylglycerol synthetase (n-C16:1), EC 2.7.7.41
   CTP + H+ + 1,2-dihexadec-9-enoyl-sn-glycerol 3-phosphate => CDP-1,2-dihexadec-9-enoylglycerol + Diphosphate  (cytosol)
   Genes: WP_014263921.1 or WP_014267007.1

51. Phosphatidylglycerol synthase (n-C16:1), EC 2.7.8.5
   CDP-1,2-dihexadec-9-enoylglycerol + Glycerol 3-phosphate => CMP + H+ + Phosphatidylglycerophosphate (dihexadec-9-enoyl, n-C16:1)  (cytosol)
   Genes: WP_014263738.1 or WP_014264033.1

52. Phosphatidylglycerol phosphate phosphatase (n-C16:1), EC 3.1.3.27
   H2O + Phosphatidylglycerophosphate (dihexadec-9-enoyl, n-C16:1) => Phosphatidylglycerol (dihexadec-9-enoyl, n-C16:1) + Phosphate  (cytosol)
   Genes: WP_014264434.1

53. Phosphatidylserine syntase (n-C16:1), EC 2.7.8.8
   CDP-1,2-dihexadec-9-enoylglycerol + L-Serine => CMP + H+ + Phosphatidylserine (dihexadec-9-enoyl, n-C16:1)  (cytosol)
   Genes: WP_014266477.1

54. Phosphatidylserine decarboxylase (n-C16:1), EC 4.1.1.65
   H+ + Phosphatidylserine (dihexadec-9-enoyl, n-C16:1) => CO2 + Phosphatidylethanolamine (dihexadec-9enoyl, n-C16:1)  (cytosol)
   Genes: WP_014266478.1

55. Acylphosphatase (C16:1)
   H2O + Hexadecanoyl-phosphate (n-C16:1) => 2 H+ + Hexadecenoate (n-C16:1) + Phosphate  (cytosol)
   Genes: WP_014264045.1

56. Acyl-(acyl carrier protein):phosphate acyltransferase (C18:0)
   H+ + Octadecanoyl-ACP (n-C18:0ACP) + Phosphate => Acyl carrier protein + Octadecanoyl-phosphate (n-C18:0)  (cytosol)
   Genes: WP_014267514.1

57. Acyl-phosphate:glycerol-3-phosphate acyltransferase (C18:0)
   Glycerol 3-phosphate + Octadecanoyl-phosphate (n-C18:0) => 1-octadecanoyl-sn-glycerol 3-phosphate + H+ + Phosphate  (cytosol)
   Genes: WP_014264429.1

58. 1-octadecanoyl-sn-glycerol 3-phosphate O-acyltransferase (n-C18:0), EC 2.3.1.51
   1-octadecanoyl-sn-glycerol 3-phosphate + Octadecanoyl-ACP (n-C18:0ACP) => Acyl carrier protein + 1,2-dioctadecanoyl-sn-glycerol 3-phosphate  (cytosol)
   Genes: WP_014265352.1

59. CDP-diacylglycerol synthetase (n-C18:0), EC 2.7.7.41
   CTP + H+ + 1,2-dioctadecanoyl-sn-glycerol 3-phosphate => CDP-1,2-dioctadecanoylglycerol + Diphosphate  (cytosol)
   Genes: WP_014263921.1 or WP_014267007.1

60. Phosphatidylglycerol synthase (n-C18:0), EC 2.7.8.5
   CDP-1,2-dioctadecanoylglycerol + Glycerol 3-phosphate => CMP + H+ + Phosphatidylglycerophosphate (dioctadecanoyl, n-C18:0)  (cytosol)
   Genes: WP_014263738.1 or WP_014264033.1

61. Phosphatidylglycerol phosphate phosphatase (n-C18:0), EC 3.1.3.27
   H2O + Phosphatidylglycerophosphate (dioctadecanoyl, n-C18:0) => Phosphatidylglycerol (dioctadecanoyl, n-C18:0) + Phosphate  (cytosol)
   Genes: WP_014264434.1

62. Phosphatidylserine syntase (n-C18:0), EC 2.7.8.8
   CDP-1,2-dioctadecanoylglycerol + L-Serine => CMP + H+ + Phosphatidylserine (dioctadecanoyl, n-C18:0)  (cytosol)
   Genes: WP_014266477.1

63. Phosphatidylserine decarboxylase (n-C18:0), EC 4.1.1.65
   H+ + Phosphatidylserine (dioctadecanoyl, n-C18:0) => CO2 + Phosphatidylethanolamine (dioctadecanoyl, n-C18:0)  (cytosol)
   Genes: WP_014266478.1

64. Phosphatidate phosphatase (n-C18:0)
   H2O + 1,2-dioctadecanoyl-sn-glycerol 3-phosphate => 1,2-Diacyl-sn-glycerol (dioctadecanoyl, n-C18:0) + Phosphate  (cytosol)

65. Diacylglycerol kinase (n-C18:0)
   1,2-Diacyl-sn-glycerol (dioctadecanoyl, n-C18:0) + ATP => ADP + H+ + 1,2-dioctadecanoyl-sn-glycerol 3-phosphate  (cytosol)
   Genes: WP_014264998.1

66. Acylphosphatase (C18:0)
   H2O + Octadecanoyl-phosphate (n-C18:0) => 2 H+ + Octadecanoate (n-C18:0) + Phosphate  (cytosol)
   Genes: WP_014264045.1

67. 2-acyl-glycerophospho-ethanolamine acyltransferase (n-C18:0), EC 2.3.1.40
   2-Acyl-sn-glycero-3-phosphoethanolamine (n-C18:0) + ATP + Octadecanoate (n-C18:0) => AMP + Phosphatidylethanolamine (dioctadecanoyl, n-C18:0) + Diphosphate  (cytosol)
   Genes: WP_014263697.1 or WP_014267272.1

68. Acyl-(acyl carrier protein):phosphate acyltransferase (C18:1)
   H+ + Cis-octadec-11-enoyl-[acyl-carrier protein] (n-C18:1) + Phosphate => Acyl carrier protein + Octadecanoyl-phosphate (n-C18:1)  (cytosol)
   Genes: WP_014267514.1

69. Acyl-phosphate:glycerol-3-phosphate acyltransferase (C18:1)
   Glycerol 3-phosphate + Octadecanoyl-phosphate (n-C18:1) => 1-octadec-11-enoyl-sn-glycerol 3-phosphate + H+ + Phosphate  (cytosol)
   Genes: WP_014264429.1

70. 1-octadec-7-enoyl-sn-glycerol 3-phosphate O-acyltransferase (n-C18:1), EC 2.3.1.51
   1-octadec-11-enoyl-sn-glycerol 3-phosphate + Cis-octadec-11-enoyl-[acyl-carrier protein] (n-C18:1) => Acyl carrier protein + 1,2-dioctadec-11-enoyl-sn-glycerol 3-phosphate  (cytosol)
   Genes: WP_014265352.1

71. CDP-diacylglycerol synthetase (n-C18:1), EC 2.7.7.41
   CTP + H+ + 1,2-dioctadec-11-enoyl-sn-glycerol 3-phosphate => CDP-1,2-dioctadec-11-enoylglycerol + Diphosphate  (cytosol)
   Genes: WP_014263921.1 or WP_014267007.1

72. Phosphatidylglycerol synthase (n-C18:1), EC 2.7.8.5
   CDP-1,2-dioctadec-11-enoylglycerol + Glycerol 3-phosphate => CMP + H+ + Phosphatidylglycerophosphate (dioctadec-11-enoyl, n-C18:1)  (cytosol)
   Genes: WP_014263738.1 or WP_014264033.1

73. Phosphatidylglycerol phosphate phosphatase (n-C18:1), EC 3.1.3.27
   H2O + Phosphatidylglycerophosphate (dioctadec-11-enoyl, n-C18:1) => Phosphatidylglycerol (dioctadec-11-enoyl, n-C18:1) + Phosphate  (cytosol)
   Genes: WP_014264434.1

74. Phosphatidylserine syntase (n-C18:1), EC 2.7.8.8
   CDP-1,2-dioctadec-11-enoylglycerol + L-Serine => CMP + H+ + Phosphatidylserine (dioctadec-11-enoyl, n-C18:1)  (cytosol)
   Genes: WP_014266477.1

75. Phosphatidylserine decarboxylase (n-C18:1), EC 4.1.1.65
   H+ + Phosphatidylserine (dioctadec-11-enoyl, n-C18:1) => CO2 + Phosphatidylethanolamine (dioctadec-11-enoyl, n-C18:1)  (cytosol)
   Genes: WP_014266478.1

76. Acylphosphatase (C18:1)
   H2O + Octadecanoyl-phosphate (n-C18:1) => 2 H+ + Octadecenoate (n-C18:1) + Phosphate  (cytosol)
   Genes: WP_014264045.1

77. Glycerophosphodiester phosphodiesterase (Glycerophosphoethanolamine), EC 3.1.4.46
   Sn-Glycero-3-phosphoethanolamine + H2O => Ethanolamine + Glycerol 3-phosphate + H+  (cytosol)
   Genes: WP_014263628.1 or WP_014264827.1

78. Glycerol-3-phosphate dehydrogenase (NAD), EC 1.1.1.94
   Glycerol 3-phosphate + Nicotinamide adenine dinucleotide <=> Dihydroxyacetone phosphate + H+ + Nicotinamide adenine dinucleotide - reduced  (cytosol)
   Genes: WP_014264428.1

79. Glycerophosphodiester phosphodiesterase (Glycerophosphoglycerol), EC 3.1.4.46
   Glycerophosphoglycerol + H2O => Glycerol + Glycerol 3-phosphate + H+  (cytosol)
   Genes: WP_014263628.1 or WP_014264827.1

80. Phosphatidylglycerol phosphate phosphatase (periplasm, n-C14:0), EC 3.1.3.27
   H2O + Phosphatidylglycerophosphate (didodecanoyl, n-C12:0) => Phosphatidylglycerol (didodecanoyl, n-C12:0) + Phosphate  (periplasm)
   Genes: WP_014264434.1

81. Phospholipase A2 (phosphatidylglycerol, n-C12:0) (periplasm)
   H2O + Phosphatidylglycerol (didodecanoyl, n-C12:0) => 1-Acyl-sn-glycero-3-phosphoglycerol (n-C12:0) + Dodecanoate (n-C12:0) + H+  (periplasm)

82. Lysophospholipase L1 (2-acylglycerophosphoglycerol, n-C12:0) (periplasm)
   1-Acyl-sn-glycero-3-phosphoglycerol (n-C12:0) + H2O => Dodecanoate (n-C12:0) + Glycerophosphoglycerol + H+  (periplasm)
   Genes: WP_014266776.1

83. Phosphatidylglycerol phosphate phosphatase (periplasm, n-C14:0)
   H2O + Phosphatidylglycerophosphate (ditetradecanoyl, n-C14:0) => Phosphatidylglycerol (ditetradecanoyl, n-C14:0) + Phosphate  (periplasm)
   Genes: WP_014264434.1

84. Phospholipase A2 (phosphatidylglycerol, n-C14:0) (periplasm)
   H2O + Phosphatidylglycerol (ditetradecanoyl, n-C14:0) => 1-Acyl-sn-glycero-3-phosphoglycerol (n-C14:0) + H+ + Tetradecanoate (n-C14:0)  (periplasm)

85. Lysophospholipase L1 (2-acylglycerophosphoglycerol, n-C14:0) (periplasm)
   1-Acyl-sn-glycero-3-phosphoglycerol (n-C14:0) + H2O => Glycerophosphoglycerol + H+ + Tetradecanoate (n-C14:0)  (periplasm)
   Genes: WP_014266776.1

86. Phosphatidylglycerol phosphate phosphatase (periplasm, n-C14:1)
   H2O + Phosphatidylglycerophosphate (ditetradec-7-enoyl, n-C14:1) => Phosphatidylglycerol (ditetradec-7-enoyl, n-C14:1) + Phosphate  (periplasm)
   Genes: WP_014264434.1

87. Phospholipase A2 (phosphatidylglycerol, n-C14:1) (periplasm)
   H2O + Phosphatidylglycerol (ditetradec-7-enoyl, n-C14:1) => 1-Acyl-sn-glycero-3-phosphoglycerol (n-C14:1) + H+ + Tetradecenoate (n-C14:1)  (periplasm)

88. Lysophospholipase L1 (2-acylglycerophosphoglycerol, n-C14:1) (periplasm)
   1-Acyl-sn-glycero-3-phosphoglycerol (n-C14:1) + H2O => Glycerophosphoglycerol + H+ + Tetradecenoate (n-C14:1)  (periplasm)
   Genes: WP_014266776.1

89. Phosphatidylglycerol phosphate phosphatase (periplasm, n-C16:0), EC 3.1.3.27
   H2O + Phosphatidylglycerophosphate (dihexadecanoyl, n-C16:0) => Phosphatidylglycerol (dihexadecanoyl, n-C16:0) + Phosphate  (periplasm)
   Genes: WP_014264434.1

90. Phospholipase A2 (phosphatidylglycerol, n-C16:0) (periplasm)
   H2O + Phosphatidylglycerol (dihexadecanoyl, n-C16:0) => 1-Acyl-sn-glycero-3-phosphoglycerol (n-C16:0) + H+ + Hexadecanoate (n-C16:0)  (periplasm)

91. Lysophospholipase L1 (2-acylglycerophosphoglycerol, n-C16:0) (periplasm)
   1-Acyl-sn-glycero-3-phosphoglycerol (n-C16:0) + H2O => Glycerophosphoglycerol + H+ + Hexadecanoate (n-C16:0)  (periplasm)
   Genes: WP_014266776.1

92. Phosphatidylglycerol phosphate phosphatase (periplasm, n-C16:1), EC 3.1.3.27
   H2O + Phosphatidylglycerophosphate (dihexadec-9-enoyl, n-C16:1) => Phosphatidylglycerol (dihexadec-9-enoyl, n-C16:1) + Phosphate  (periplasm)
   Genes: WP_014264434.1

93. Phospholipase A2 (phosphatidylglycerol, n-C16:1) (periplasm)
   H2O + Phosphatidylglycerol (dihexadec-9-enoyl, n-C16:1) => 1-Acyl-sn-glycero-3-phosphoglycerol (n-C16:1) + H+ + Hexadecenoate (n-C16:1)  (periplasm)

94. Lysophospholipase L1 (2-acylglycerophosphoglycerol, n-C16:1) (periplasm)
   1-Acyl-sn-glycero-3-phosphoglycerol (n-C16:1) + H2O => Glycerophosphoglycerol + H+ + Hexadecenoate (n-C16:1)  (periplasm)
   Genes: WP_014266776.1

95. Phosphatidylglycerol phosphate phosphatase (periplasm, n-C18:0), EC 3.1.3.27
   H2O + Phosphatidylglycerophosphate (dioctadecanoyl, n-C18:0) => Phosphatidylglycerol (dioctadecanoyl, n-C18:0) + Phosphate  (periplasm)
   Genes: WP_014264434.1

96. Phospholipase A2 (phosphatidylglycerol, n-C18:0) (periplasm)
   H2O + Phosphatidylglycerol (dioctadecanoyl, n-C18:0) => 1-Acyl-sn-glycero-3-phosphoglycerol (n-C18:0) + H+ + Octadecanoate (n-C18:0)  (periplasm)

97. Lysophospholipase L1 (2-acylglycerophosphoglycerol, n-C18:0) (periplasm)
   1-Acyl-sn-glycero-3-phosphoglycerol (n-C18:0) + H2O => Glycerophosphoglycerol + H+ + Octadecanoate (n-C18:0)  (periplasm)
   Genes: WP_014266776.1

98. Phosphatidylglycerol phosphate phosphatase (periplasm, n-C18:1), EC 3.1.3.27
   H2O + Phosphatidylglycerophosphate (dioctadec-11-enoyl, n-C18:1) => Phosphatidylglycerol (dioctadec-11-enoyl, n-C18:1) + Phosphate  (periplasm)
   Genes: WP_014264434.1

99. Phospholipase A2 (phosphatidylglycerol, n-C18:1) (periplasm)
   H2O + Phosphatidylglycerol (dioctadec-11-enoyl, n-C18:1) => 1-Acyl-sn-glycero-3-phosphoglycerol (n-C18:1) + H+ + Octadecenoate (n-C18:1)  (periplasm)

100. Lysophospholipase L1 (2-acylglycerophosphoglycerol, n-C18:1) (periplasm)
   1-Acyl-sn-glycero-3-phosphoglycerol (n-C18:1) + H2O => Glycerophosphoglycerol + H+ + Octadecenoate (n-C18:1)  (periplasm)
   Genes: WP_014266776.1

101. Phospholipase A2 (phosphatidate, n-C12:0) (periplasm), EC 3.1.1.4
   H2O + 1,2-didodecanoyl-sn-glycerol 3-phosphate => 1-dodecanoyl-sn-glycerol 3-phosphate + Dodecanoate (n-C12:0) + H+  (periplasm)

102. Lysophospholipase L1 (2-acylglycerophosphotidate, n-C12:0) (periplasm), EC 3.1.1.5
   1-dodecanoyl-sn-glycerol 3-phosphate + H2O => Dodecanoate (n-C12:0) + Glycerol 3-phosphate + H+  (periplasm)
   Genes: WP_014266776.1

103. Phospholipase A2 (phosphatidate, n-C14:0) (periplasm), EC 3.1.1.4
   H2O + 1,2-ditetradecanoyl-sn-glycerol 3-phosphate => 1-tetradecanoyl-sn-glycerol 3-phosphate + H+ + Tetradecanoate (n-C14:0)  (periplasm)

104. Lysophospholipase L1 (2-acylglycerophosphotidate, n-C14:0) (periplasm), EC 3.1.1.5
   1-tetradecanoyl-sn-glycerol 3-phosphate + H2O => Glycerol 3-phosphate + H+ + Tetradecanoate (n-C14:0)  (periplasm)
   Genes: WP_014266776.1

105. Phospholipase A2 (phosphatidate, n-C14:1) (periplasm), EC 3.1.1.4
   H2O + 1,2-ditetradec-7-enoyl-sn-glycerol 3-phosphate => 1-tetradec-7-enoyl-sn-glycerol 3-phosphate + H+ + Tetradecenoate (n-C14:1)  (periplasm)

106. Lysophospholipase L1 (2-acylglycerophosphotidate, n-C14:1) (periplasm), EC 3.1.1.5
   1-tetradec-7-enoyl-sn-glycerol 3-phosphate + H2O => Glycerol 3-phosphate + H+ + Tetradecenoate (n-C14:1)  (periplasm)
   Genes: WP_014266776.1

107. Phospholipase A2 (phosphatidate, n-C16:0) (periplasm), EC 3.1.1.4
   H2O + 1,2-dihexadecanoyl-sn-glycerol 3-phosphate => 1-hexadecanoyl-sn-glycerol 3-phosphate + H+ + Hexadecanoate (n-C16:0)  (periplasm)

108. Lysophospholipase L1 (2-acylglycerophosphotidate, n-C16:0) (periplasm), EC 3.1.1.5
   1-hexadecanoyl-sn-glycerol 3-phosphate + H2O => Glycerol 3-phosphate + H+ + Hexadecanoate (n-C16:0)  (periplasm)
   Genes: WP_014266776.1

109. Phospholipase A2 (phosphatidate, n-C16:1) (periplasm)
   H2O + 1,2-dihexadec-9-enoyl-sn-glycerol 3-phosphate => 1-hexadec-9-enoyl-sn-glycerol 3-phosphate + H+ + Hexadecenoate (n-C16:1)  (periplasm)

110. Lysophospholipase L1 (2-acylglycerophosphotidate, n-C16:1) (periplasm)
   1-hexadec-9-enoyl-sn-glycerol 3-phosphate + H2O => Glycerol 3-phosphate + H+ + Hexadecenoate (n-C16:1)  (periplasm)
   Genes: WP_014266776.1

111. Phospholipase A2 (phosphatidate, n-C18:0) (periplasm), EC 3.1.1.4
   H2O + 1,2-dioctadecanoyl-sn-glycerol 3-phosphate => 1-octadecanoyl-sn-glycerol 3-phosphate + H+ + Octadecanoate (n-C18:0)  (periplasm)

112. Lysophospholipase L1 (2-acylglycerophosphotidate, n-C18:0) (periplasm), EC 3.1.1.5
   1-octadecanoyl-sn-glycerol 3-phosphate + H2O => Glycerol 3-phosphate + H+ + Octadecanoate (n-C18:0)  (periplasm)
   Genes: WP_014266776.1

113. Phospholipase A2 (phosphatidate, n-C18:1) (periplasm)
   H2O + 1,2-dioctadec-11-enoyl-sn-glycerol 3-phosphate => 1-octadec-11-enoyl-sn-glycerol 3-phosphate + H+ + Octadecenoate (n-C18:1)  (periplasm)

114. Lysophospholipase L1 (2-acylglycerophosphotidate, n-C18:1) (periplasm)
   1-octadec-11-enoyl-sn-glycerol 3-phosphate + H2O => Glycerol 3-phosphate + H+ + Octadecenoate (n-C18:1)  (periplasm)
   Genes: WP_014266776.1

115. Phospholipase A2 (phosphatidylethanolamine, n-C12:0) (periplasm)
   H2O + Phosphatidylethanolamine (didodecanoyl, n-C12:0) => 1-Acyl-sn-glycero-3-phosphoethanolamine (n-C12:0) + Dodecanoate (n-C12:0) + H+  (periplasm)

116. Lysophospholipase L1 (2-acylglycerophosphoethanolamine, n-C12:0) (periplasm)
   1-Acyl-sn-glycero-3-phosphoethanolamine (n-C12:0) + H2O => Dodecanoate (n-C12:0) + Sn-Glycero-3-phosphoethanolamine + H+  (periplasm)
   Genes: WP_014266776.1

117. Phospholipase A2 (phosphatidylethanolamine, n-C14:0) (periplasm)
   H2O + Phosphatidylethanolamine (ditetradecanoyl, n-C14:0) => 1-Acyl-sn-glycero-3-phosphoethanolamine (n-C14:0) + H+ + Tetradecanoate (n-C14:0)  (periplasm)

118. Lysophospholipase L1 (2-acylglycerophosphoethanolamine, n-C14:0) (periplasm)
   1-Acyl-sn-glycero-3-phosphoethanolamine (n-C14:0) + H2O => Sn-Glycero-3-phosphoethanolamine + H+ + Tetradecanoate (n-C14:0)  (periplasm)
   Genes: WP_014266776.1

119. Phospholipase A2 (phosphatidylethanolamine, n-C14:1) (periplasm)
   H2O + Phosphatidylethanolamine (ditetradec-7-enoyl, n-C14:1) => 1-Acyl-sn-glycero-3-phosphoethanolamine (n-C14:1) + H+ + Tetradecenoate (n-C14:1)  (periplasm)

120. Lysophospholipase L1 (2-acylglycerophosphoethanolamine, n-C14:1) (periplasm)
   1-Acyl-sn-glycero-3-phosphoethanolamine (n-C14:1) + H2O => Sn-Glycero-3-phosphoethanolamine + H+ + Tetradecenoate (n-C14:1)  (periplasm)
   Genes: WP_014266776.1

121. Phospholipase A2 (phosphatidylethanolamine, n-C16:0) (periplasm)
   H2O + Phosphatidylethanolamine (dihexadecanoyl, n-C16:0) => 1-Acyl-sn-glycero-3-phosphoethanolamine (n-C16:0) + H+ + Hexadecanoate (n-C16:0)  (periplasm)

122. Lysophospholipase L1 (2-acylglycerophosphoethanolamine, n-C16:0) (periplasm)
   1-Acyl-sn-glycero-3-phosphoethanolamine (n-C16:0) + H2O => Sn-Glycero-3-phosphoethanolamine + H+ + Hexadecanoate (n-C16:0)  (periplasm)
   Genes: WP_014266776.1

123. Phospholipase A2 (phosphatidylethanolamine, n-C16:1) (periplasm)
   H2O + Phosphatidylethanolamine (dihexadec-9enoyl, n-C16:1) => 1-Acyl-sn-glycero-3-phosphoethanolamine (n-C16:1) + H+ + Hexadecenoate (n-C16:1)  (periplasm)

124. Lysophospholipase L1 (2-acylglycerophosphoethanolamine, n-C16:1) (periplasm)
   1-Acyl-sn-glycero-3-phosphoethanolamine (n-C16:1) + H2O => Sn-Glycero-3-phosphoethanolamine + H+ + Hexadecenoate (n-C16:1)  (periplasm)
   Genes: WP_014266776.1

125. Phospholipase A2 (phosphatidylethanolamine, n-C18:0) (periplasm)
   H2O + Phosphatidylethanolamine (dioctadecanoyl, n-C18:0) => 1-Acyl-sn-glycero-3-phosphoethanolamine (n-C18:0) + H+ + Octadecanoate (n-C18:0)  (periplasm)

126. Lysophospholipase L1 (2-acylglycerophosphoethanolamine, n-C18:0) (periplasm)
   1-Acyl-sn-glycero-3-phosphoethanolamine (n-C18:0) + H2O => Sn-Glycero-3-phosphoethanolamine + H+ + Octadecanoate (n-C18:0)  (periplasm)
   Genes: WP_014266776.1

127. Phospholipase A2 (phosphatidylethanolamine, n-C18:1) (periplasm)
   H2O + Phosphatidylethanolamine (dioctadec-11-enoyl, n-C18:1) => 1-Acyl-sn-glycero-3-phosphoethanolamine (n-C18:1) + H+ + Octadecenoate (n-C18:1)  (periplasm)

128. Lysophospholipase L1 (2-acylglycerophosphoethanolamine, n-C18:1) (periplasm)
   1-Acyl-sn-glycero-3-phosphoethanolamine (n-C18:1) + H2O => Sn-Glycero-3-phosphoethanolamine + H+ + Octadecenoate (n-C18:1)  (periplasm)
   Genes: WP_014266776.1

Subsystem: Glycerophospholipid metabolism